# Glycosaminoglycan biosynthesis - chondroitin sulfate / dermatan sulfate - Zonotrichia albicollis (white-throated sparrow)
KEGG pathway zab00532
Organism: Zonotrichia albicollis (white-throated sparrow) (Eukaryotes > Animals > Birds > Passeriformes)
Derived from the reference map by orthology, which does not show that the pathway is active here.
Class: Metabolism > Glycan biosynthesis and metabolism

Glycosaminoglycans (GAGs) are linear polysaccharide chains consisting of repeating disaccharide units and form proteglycans by covalently attaching to their core proteins. Chondroitin sulfate (CS) is a glycosaminoglycan with the disaccharide unit of beta-D-galactosamine (GalNAc) and beta-D-glucuronic acid (GlcA), and often modified with ester-linked sulfate at certain positions. Dermatan sulfate (DS) is a modified form of CS, in which a portion of D-glucuronate residues is epimerized to L-iduronates (IdoA). CS and DS are linked to serine residues in core proteins via a linkage tetrasaccharide formed by the transfer of xylose and three more residues. The assembly process of CS is initiated by transferring GalNAc residue to the linkage tetrasaccharide. The polymerization is catalyzed by bifunctional enzymes (chondroitin synthases) possessing both beta 1,3 glucuronosyltransferase and beta 1,4 N-acetylgalactosaminyltransferase activities. Chondroitin polymerization also requires the action of the chondroitin polymerizing factor. There are various O-sulfation patterns in CS and DS, where 4-O sulfation and 6-O sulfation of GalNAc and 2-O-sulfation of the uronic acids (GlcA / IdoA) are mainly found.

Glycosaminoglycan biosynthesis, chondroitin sulfate backbone (module M00058, complete in this genome):
1) (Gal)2 (GlcA)1 (Xyl)1 (Ser)1 => (Gal)2 (GalNAc)1 (GlcA)1 (Xyl)1 (Ser)1. UDP-N-acetyl-D-galactosamine + G00157 <=> UDP + G00158 (R05929, EC 2.4.1.174). Catalysed by chondroitin sulfate N-acetylgalactosaminyltransferase 1/2: CSGALNACT1 (102062833), CSGALNACT2 (102068072).
2) (Gal)2 (GalNAc)1 (GlcA)1 (Xyl)1 (Ser)1 => (Gal)2 (GalNAc)1 (GlcA)2 (Xyl)1 (Ser)1. UDP-D-glucuronate + G00158 <=> UDP + G00159 (R05931, EC 2.4.1.226). Catalysed by chondroitin polymerizing factor: CHPF (102069696); chondroitin polymerizing factor 2: CHPF2 (102061690); chondroitin sulfate synthase: CHSY3 (102072652), CHSY1 (102067357).
3) (Gal)2 (GalNAc)1 (GlcA)2 (Xyl)1 (Ser)1 => (Gal)2 (GalNAc)2 (GlcA)2 (Xyl)1 (Ser)1. UDP-N-acetyl-D-galactosamine + G00159 <=> UDP + G00160 (R05932, EC 2.4.1.175). Catalysed by chondroitin polymerizing factor: CHPF; chondroitin sulfate synthase: CHSY3, CHSY1.

Glycosaminoglycan biosynthesis, linkage tetrasaccharide (module M00057, partly present):
1) [Protein]-L-serine => (Xyl)1 (Ser)1. UDP-D-xylose + [Protein]-L-serine <=> UDP + G00154 (R05925, EC 2.4.2.26). Catalysed by protein xylosyltransferase: XYLT1 (102074225), XYLT2 (102066687).
2) (Xyl)1 (Ser)1 => (Gal)1 (Xyl)1 (Ser)1. UDP-D-galactose + G00154 <=> UDP + G00155 (R05926, EC 2.4.1.133). Catalysed by xylosylprotein 4-beta-galactosyltransferase: B4GALT7 (102064765).
3) (Gal)1 (Xyl)1 (Ser)1 => (Gal)2 (Xyl)1 (Ser)1. UDP-D-galactose + G00155 <=> UDP + G00156 (R05927, EC 2.4.1.134). Catalysed by galactosylxylosylprotein 3-beta-galactosyltransferase: B3GALT6 (102062738).
4) (Gal)2 (Xyl)1 (Ser)1 => (Gal)2 (GlcA)1 (Xyl)1 (Ser)1. Reaction R05928. No gene is listed for this step.

Further reactions:
  Chondroitin <=> Dermatan (R04104, EC 5.1.3.19). Catalysed by chondroitin-glucuronate 5-epimerase: DSE (102074486), DSEL (102060676).

Other genes on the map:
  CHST11 (102073778): carbohydrate sulfotransferase 11 isoform X3 [K01017; EC 2.8.2.5]
  CHST12 (102064746): carbohydrate sulfotransferase 12 [K04742; EC 2.8.2.5]
  CHST13 (102064006): carbohydrate sulfotransferase 13 [K07779; EC 2.8.2.5]
  CHST3 (102063735): carbohydrate sulfotransferase 3 [K01020; EC 2.8.2.17]
  CHST7 (102071470): carbohydrate sulfotransferase 7 [K04743; EC 2.8.2.17]
  CHST15 (102075205): carbohydrate sulfotransferase 15 [K08106; EC 2.8.2.33]
  UST (102069945): uronyl 2-sulfotransferase [K03193; EC 2.8.2.-]
  CHST14 (102074739): carbohydrate sulfotransferase 14 [K08105; EC 2.8.2.35]

Modules complete in this genome:
  Glycosaminoglycan biosynthesis, chondroitin sulfate backbone (M00058)
